(R,R)-butane-2,3-diol biosynthesis in Mycobacterium helveticum

Class: Polyol metabolism. Proteins placed by automatic annotation (unreviewed entries).

Sub-pathway: (R,R)-butane-2,3-diol from pyruvate
Step 2 of 3: acetolactate decarboxylase (EC 4.1.1.5). Genes: budA (FPZ47_14080, A0A557XR73)
  (2S)-2-acetolactate + H(+) = (R)-acetoin + CO2 [RHEA:21580]
